IMP biosynthesis via de novo pathway in Thermoanaerobacter thermohydrosulfuricus WC1

Class: Purine metabolism. Proteins placed by automatic annotation (unreviewed entries).

Sub-pathway: IMP from 5-formamido-1-(5-phospho-D-ribosyl)imidazole-4-carboxamide
Step 1 of 1: IMP cyclohydrolase (EC 3.5.4.10); phosphoribosylaminoimidazolecarboxamide formyltransferase (EC 2.1.2.3). Genes: purH (TthWC1_2157, M8DP76)
  IMP + H2O = 5-formamido-1-(5-phospho-D-ribosyl)imidazole-4-carboxamide [RHEA:18445]
  (6R)-10-formyltetrahydrofolate + 5-amino-1-(5-phospho-beta-D-ribosyl)imidazole-4-carboxamide = 5-formamido-1-(5-phospho-D-ribosyl)imidazole-4-carboxamide + (6S)-5,6,7,8-tetrahydrofolate [RHEA:22192]

Sub-pathway: N(1)-(5-phospho-D-ribosyl)glycinamide from 5-phospho-alpha-D-ribose 1-diphosphate
Step 1 of 2: amidophosphoribosyltransferase (EC 2.4.2.14). Genes: purF (TthWC1_2160, M8CVA6)
  5-phospho-beta-D-ribosylamine + L-glutamate + diphosphate = 5-phospho-alpha-D-ribose 1-diphosphate + L-glutamine + H2O [RHEA:14905]
Step 2 of 2: phosphoribosylamine--glycine ligase (EC 6.3.4.13). Genes: purD (TthWC1_2156, M8CMJ7)
  5-phospho-beta-D-ribosylamine + glycine + ATP = N(1)-(5-phospho-beta-D-ribosyl)glycinamide + ADP + phosphate + H(+) [RHEA:17453]

Sub-pathway: N(2)-formyl-N(1)-(5-phospho-D-ribosyl)glycinamide from N(1)-(5-phospho-D-ribosyl)glycinamide (10-formyl THF route)
Step 1 of 1: phosphoribosylglycinamide formyltransferase 1 (EC 2.1.2.2). Genes: purN (TthWC1_2158, M8DP90)
  N(1)-(5-phospho-beta-D-ribosyl)glycinamide + (6R)-10-formyltetrahydrofolate = N(2)-formyl-N(1)-(5-phospho-beta-D-ribosyl)glycinamide + (6S)-5,6,7,8-tetrahydrofolate + H(+) [RHEA:15053]

Sub-pathway: 5-amino-1-(5-phospho-D-ribosyl)imidazole from N(2)-formyl-N(1)-(5-phospho-D-ribosyl)glycinamide
Step 1 of 2: phosphoribosylformylglycinamidine synthase (EC 6.3.5.3). Genes: purL (TthWC1_2161, M8CMJ4), purS (TthWC1_2163, M8DP80)
  N(2)-formyl-N(1)-(5-phospho-beta-D-ribosyl)glycinamide + L-glutamine + ATP + H2O = 2-formamido-N(1)-(5-O-phospho-beta-D-ribosyl)acetamidine + L-glutamate + ADP + phosphate + H(+) [RHEA:17129]
Step 1 of 2: phosphoribosylformylglycinamidine synthase (EC 6.3.5.3); glutaminase (EC 3.5.1.2). Genes: purQ (TthWC1_2162, M8CMK2)
  N(2)-formyl-N(1)-(5-phospho-beta-D-ribosyl)glycinamide + L-glutamine + ATP + H2O = 2-formamido-N(1)-(5-O-phospho-beta-D-ribosyl)acetamidine + L-glutamate + ADP + phosphate + H(+) [RHEA:17129]
  L-glutamine + H2O = L-glutamate + NH4(+) [RHEA:15889]
Step 2 of 2: phosphoribosylformylglycinamidine cyclo-ligase (EC 6.3.3.1). Genes: purM (TthWC1_2159, M8CVJ1)
  2-formamido-N(1)-(5-O-phospho-beta-D-ribosyl)acetamidine + ATP = 5-amino-1-(5-phospho-beta-D-ribosyl)imidazole + ADP + phosphate + H(+) [RHEA:23032]

Sub-pathway: 5-amino-1-(5-phospho-D-ribosyl)imidazole-4-carboxylate from 5-amino-1-(5-phospho-D-ribosyl)imidazole (N5-CAIR route)
Step 2 of 2: 5-(carboxyamino)imidazole ribonucleotide mutase (EC 5.4.99.18). Genes: purE (TthWC1_2165, M8CVH9)
  5-carboxyamino-1-(5-phospho-D-ribosyl)imidazole + H(+) = 5-amino-1-(5-phospho-D-ribosyl)imidazole-4-carboxylate [RHEA:13193]

Sub-pathway: 5-amino-1-(5-phospho-D-ribosyl)imidazole-4-carboxamide from 5-amino-1-(5-phospho-D-ribosyl)imidazole-4-carboxylate
Step 1 of 2: phosphoribosylaminoimidazolesuccinocarboxamide synthase (EC 6.3.2.6). Genes: purC (TthWC1_2164, M8CVB0)
  5-amino-1-(5-phospho-D-ribosyl)imidazole-4-carboxylate + L-aspartate + ATP = (2S)-2-[5-amino-1-(5-phospho-beta-D-ribosyl)imidazole-4-carboxamido]succinate + ADP + phosphate + 2 H(+) [RHEA:22628]
Step 2 of 2: adenylosuccinate lyase (EC 4.3.2.2). Genes: TthWC1_0154 (M8DV48)
  N(6)-(1,2-dicarboxyethyl)-AMP = fumarate + AMP [RHEA:16853]
  (2S)-2-[5-amino-1-(5-phospho-beta-D-ribosyl)imidazole-4-carboxamido]succinate = 5-amino-1-(5-phospho-beta-D-ribosyl)imidazole-4-carboxamide + fumarate [RHEA:23920]
